# Staphylococcus aureus subsp. aureus 71193

Carbohydrate-active enzymes of this genome, by CAZy family (locus or protein name [GenBank protein]).
Taxonomy ID: 1155084
Lineage: cellular organisms; Bacteria; Bacillati; Bacillota; Bacilli; Caryophanales; Staphylococcaceae; Staphylococcus; Staphylococcus aureus; Staphylococcus aureus subsp. aureus ST398
Glycoside Hydrolases (GH) in 13 proteins; GlycosylTransferases (GT) in 23 proteins; Polysaccharide Lyases (PL) in 2 proteins; Carbohydrate Esterases (CE) in 2 proteins; Carbohydrate-Binding Modules (CBM) in 3 proteins

GH1
  ST398NM01_0280 [AFH68584.1]
  ST398NM01_2249 [AFH70438.1]
GH13
  ST398NM01_0541 [AFH68770.1]
  ST398NM01_1573 [AFH69748.1]
GH32
  ST398NM01_2078 [AFH70268.1]
GH73
  ST398NM01_2357 [AFH70559.1]
  ST398NM01_2694 [AFH70918.1]
  ST398NM01_1825 [AFH70004.1]
  ST398NM01_1050 [AFH69272.1]
GH170
  ST398NM01_0208 [AFH68510.1]
GHnc
  ST398NM01_2619 [AFH70836.1]
  ST398NM01_2138 [AFH70326.1]
  ST398NM01_2919 [AFH70194.1]
GT2
  ST398NM01_0719 [AFH68941.1]
  ST398NM01_0781 [AFH69005.1]
  ST398NM01_2718 [AFH70942.1]
  ST398NM01_0271 [AFH68575.1]
  ST398NM01_2614 [AFH70831.1]
GT4
  ST398NM01_1458 [AFH69697.1]
  ST398NM01_0171 [AFH68475.1]
  ST398NM01_0638 [AFH68862.1]
  ST398NM01_0174 [AFH68478.1]
  ST398NM01_0640 [AFH68863.1]
  ST398NM01_2698 [AFH70922.1]
  ST398NM01_0144 [AFH68448.1]
  ST398NM01_2264 [AFH70456.1]
  ST398NM01_1033 (fragment) [AFH69255.1]
GT8
  ST398NM01_2697 [AFH70921.1]
GT26
  ST398NM01_0715 [AFH68937.1]
GT28
  ST398NM01_1013 [AFH69235.1]
  ST398NM01_1419 [AFH69657.1]
GT51
  ST398NM01_1782 [AFH69960.1]
  ST398NM01_1450 [AFH69689.1]
  ST398NM01_1967 [AFH70101.1]
GT119
  ST398NM01_1110 [AFH69333.1]
  ST398NM01_2125 [AFH70311.1]
PL8
  ST398NM01_1880 [AFH70038.1]
  ST398NM01_2262 [AFH70453.1]
CE4
  ST398NM01_2719 [AFH70943.1]
CE9
  ST398NM01_0778 [AFH69002.1]
CBM50
  ST398NM01_0122 [AFH68428.1]
CBM50+CBM50
  ST398NM01_0743 [AFH68966.1]
CBM50+CBM50+CBM50
  ST398NM01_0530 [AFH68760.1]